One subsystem of AGORA2 Paeniclostridium sordellii MGYG HGUT 00157, a genome-scale metabolic model of Paeniclostridium sordellii MGYG HGUT 00157, version 2.01: 3 reactions and 1 gene.
Reactions are grouped by the subsystem they have in other AGORA2 strains.

1. Aminobutyraldehyde Dehydrogenase, EC 1.2.1.-, 1.2.1.19, 1.2.1.3
   4-Aminobutanal + H2O + NAD+ -> 4-Aminobutanoate + 2 H+ + NADH  (cytoplasm)
   Genes: Paeniclostridium_sordellii_MGYG_HGUT_00157__.RAST.CDS.320

2. 4-Aminobutyraldehyde:nad[c]+ oxidoreductase, EC 1.2.1.3
   4-Aminobutanal + H2O + NADP+ <-> 4-Aminobutanoate + 2 H+ + NADPH  (cytoplasm)
   Genes: Paeniclostridium_sordellii_MGYG_HGUT_00157__.RAST.CDS.320

3. Beta-Aminopropion Aldehyde:NAD+ Oxidoreductase
   beta-Aminopropion aldehyde + H2O + NAD+ -> beta-alanine + 2 H+ + NADH  (cytoplasm)
   Genes: Paeniclostridium_sordellii_MGYG_HGUT_00157__.RAST.CDS.320

Subsystem: Beta-alanine metabolism